# Nonribosomal peptide structures - Thermoclostridium stercorarium subsp. stercorarium DSM 8532
KEGG pathway css01054
Organism: Thermoclostridium stercorarium subsp. stercorarium DSM 8532 (Prokaryotes > Bacteria > Clostridia > Thermoclostridium)
Derived from the reference map by orthology, which does not show that the pathway is active here.
Class: Metabolism > Metabolism of terpenoids and polyketides

Genes:
Cst_c16690: aspartate racemase [K01779; EC 5.1.1.13]
